EMBL GEMs Bacillus abyssalis DSM 25875: Transport, extracellular
Organism: Bacillus abyssalis DSM 25875
49 reactions and 56 genes.
The model file names no subsystems; reactions are grouped by the subsystem or pathway that their identifiers have in BiGG, VMH, KEGG or MetaCyc, so a group may be only a fragment of its pathway.

1. 4 aminobutyrate reversible transport in via proton symport
   4-Aminobutanoate [extracellular space] + H+ [extracellular space] <=> 4-Aminobutanoate [cytosol] + H+ [cytosol]
   Genes: WP_078409140.1

2. Acetoacetate transport via proton symport
   Acetoacetate [extracellular space] + H+ [extracellular space] <=> Acetoacetate [cytosol] + H+ [cytosol]
   Genes: WP_078409263.1

3. Acetaldehyde reversible transport
   Acetaldehyde [extracellular space] <=> Acetaldehyde [cytosol]
   Genes: none (spontaneous)

4. 2 oxoglutarate reversible transport via symport
   2-Oxoglutarate [extracellular space] + H+ [extracellular space] <=> 2-Oxoglutarate [cytosol] + H+ [cytosol]
   Genes: WP_078408943.1

5. L alanine reversible transport via proton symport
   L-Alanine [extracellular space] + H+ [extracellular space] <=> L-Alanine [cytosol] + H+ [cytosol]
   Genes: WP_078410015.1 or WP_078410048.1 or WP_078411364.1 or WP_078411645.1 or WP_078414145.1

6. Alanine-Sodium symporter
   L-Alanine [extracellular space] + Sodium [extracellular space] => L-Alanine [cytosol] + Sodium [cytosol]
   Genes: WP_078410048.1

7. D arabinose reversible transport
   D Arabinose [extracellular space] <=> D Arabinose [cytosol]

8. L arganine reversible transport via proton symport
   L-Arginine [extracellular space] + H+ [extracellular space] => L-Arginine [cytosol] + H+ [cytosol]
   Genes: WP_078409414.1 or WP_078410250.1 or WP_078414326.1

9. Aspartate transport via proton symport (2 H)
   L-Aspartate [extracellular space] + 2 H+ [extracellular space] => L-Aspartate [cytosol] + 2 H+ [cytosol]
   Genes: WP_078408492.1

10. Butyrate transport via proton symport, reversible
   Butyrate (n-C4:0) [extracellular space] + H+ [extracellular space] <=> Butyrate (n-C4:0) [cytosol] + H+ [cytosol]
   Genes: WP_078409263.1

11. Benzoate transport (diffusion)
   Benzoate [extracellular space] <=> Benzoate [cytosol]
   Genes: none (spontaneous)

12. Lysine/Cadaverine antiporter
   1,5-Diaminopentane [cytosol] + H+ [extracellular space] + L-Lysine [extracellular space] => H+ [cytosol] + L-Lysine [cytosol] + 1,5-Diaminopentane [extracellular space]

13. Citrate reversible transport via symport
   Citrate [extracellular space] + H+ [extracellular space] => Citrate [cytosol] + H+ [cytosol]
   Genes: WP_078412050.1

14. CO2 transporter via diffusion
   CO2 [extracellular space] <=> CO2 [cytosol]
   Genes: none (spontaneous)

15. Deoxycytidine transport in via proton symport
   Deoxycytidine [extracellular space] + H+ [extracellular space] => Deoxycytidine [cytosol] + H+ [cytosol]
   Genes: WP_078409593.1 or WP_078411753.1

16. D lactate transport via proton symport
   H+ [extracellular space] + D-Lactate [extracellular space] <=> H+ [cytosol] + D-Lactate [cytosol]
   Genes: WP_078408501.1 or WP_078409199.1

17. Deoxyribose transport via ABC system
   ATP [cytosol] + H2O [cytosol] + Deoxyribose [extracellular space] => ADP [cytosol] + H+ [cytosol] + Phosphate [cytosol] + Deoxyribose [cytosol]
   Genes: WP_078411687.1 and WP_078411689.1 and WP_078411691.1 and WP_078411693.1

18. Fumarate transport via proton symport (2 H)
   Fumarate [extracellular space] + 2 H+ [extracellular space] => Fumarate [cytosol] + 2 H+ [cytosol]
   Genes: WP_078408492.1

19. Glycolate transport via proton symport, reversible
   Glycolate [extracellular space] + H+ [extracellular space] <=> Glycolate [cytosol] + H+ [cytosol]
   Genes: WP_078408501.1

20. Glycerol transport via channel
   Glycerol [cytosol] <=> Glycerol [extracellular space]
   Genes: WP_078409395.1

21. Glycine reversible transport via proton symport
   Glycine [extracellular space] + H+ [extracellular space] <=> Glycine [cytosol] + H+ [cytosol]
   Genes: WP_078410048.1 or WP_078411364.1

22. Guanine reversible transport via proton symport
   Guanine [extracellular space] + H+ [extracellular space] => Guanine [cytosol] + H+ [cytosol]
   Genes: WP_078409177.1 or WP_078415055.1

23. H2O transport via diffusion
   H2O [extracellular space] <=> H2O [cytosol]
   Genes: none (spontaneous)

24. H2St
   Hydrogen sulfide [extracellular space] <=> Hydrogen sulfide [cytosol]
   Genes: none (spontaneous)

25. Hypoxanthine reversible transport via proton symport
   H+ [extracellular space] + Hypoxanthine [extracellular space] => H+ [cytosol] + Hypoxanthine [cytosol]
   Genes: WP_078409177.1 or WP_078415055.1

26. Potassium reversible transport  via proton symport
   H+ [extracellular space] + Potassium [extracellular space] => H+ [cytosol] + Potassium [cytosol]
   Genes: WP_078412115.1 or (WP_078409315.1 and WP_078414649.1)

27. Lactose transport via proton symport
   H+ [extracellular space] + Lactose [extracellular space] <=> H+ [cytosol] + Lactose [cytosol]
   Genes: WP_078408847.1

28. L lactate reversible transport via proton symport
   H+ [extracellular space] + L-Lactate [extracellular space] <=> H+ [cytosol] + L-Lactate [cytosol]
   Genes: WP_078408501.1

29. Malate transport via proton symport (2 H)
   2 H+ [extracellular space] + L-Malate [extracellular space] => 2 H+ [cytosol] + L-Malate [cytosol]
   Genes: WP_078408492.1

30. Maltotetraose transport via ABC system, EC 3.6.3
   ATP [cytosol] + H2O [cytosol] + Maltotetraose [extracellular space] => ADP [cytosol] + H+ [cytosol] + Maltotetraose [cytosol] + Phosphate [cytosol]

31. Melibiose transport in via symport
   H+ [extracellular space] + Melibiose [extracellular space] => H+ [cytosol] + Melibiose [cytosol]
   Genes: WP_078409911.1

32. Sodium proton antiporter  HNA is 11
   Sodium [cytosol] + H+ [extracellular space] => H+ [cytosol] + Sodium [extracellular space]
   Genes: WP_078408690.1 or WP_078409232.1 or WP_078411326.1 or WP_078414151.1 or WP_078414152.1 or WP_078414153.1 or WP_078414154.1 or WP_078414155.1 or WP_078414156.1 or WP_078414157.1 or WP_078414200.1 or WP_078414593.1

33. Sodium proton antiporter (H:NA is 1.5)
   2 Sodium [cytosol] + 3 H+ [extracellular space] => 3 H+ [cytosol] + 2 Sodium [extracellular space]
   Genes: WP_078414173.1

34. Ammonia reversible transport
   Ammonium [extracellular space] <=> Ammonium [cytosol]
   Genes: WP_078410430.1 (can also be spontaneous)

35. NO transport (diffusion)
   Nitric oxide [extracellular space] <=> Nitric oxide [cytosol]

36. O2 transport  diffusion
   O2 [extracellular space] <=> O2 [cytosol]
   Genes: none (spontaneous)

37. Phosphate reversible transport via symport
   H+ [extracellular space] + Phosphate [extracellular space] <=> H+ [cytosol] + Phosphate [cytosol]
   Genes: WP_078413781.1

38. Pantothenate reversible transport via proton symport
   H+ [extracellular space] + (R)-Pantothenate [extracellular space] <=> H+ [cytosol] + (R)-Pantothenate [cytosol]
   Genes: WP_078409003.1

39. Pantothenate sodium symporter
   Sodium [extracellular space] + (R)-Pantothenate [extracellular space] <=> Sodium [cytosol] + (R)-Pantothenate [cytosol]
   Genes: WP_078410845.1

40. L proline reversible transport via proton symport
   H+ [extracellular space] + L-Proline [extracellular space] <=> H+ [cytosol] + L-Proline [cytosol]
   Genes: WP_078409195.1 or WP_078409393.1 or WP_078409891.1 or WP_078410031.1 or WP_078412705.1

41. Na+/Proline-L symporter
   Sodium [extracellular space] + L-Proline [extracellular space] => Sodium [cytosol] + L-Proline [cytosol]
   Genes: WP_078409145.1 or WP_078409393.1 or WP_078410556.1

42. Putrescine/ornithine antiporter
   Ornithine [cytosol] + Putrescine [extracellular space] <=> Putrescine [cytosol] + Ornithine [extracellular space]
   Genes: WP_078414232.1

43. L-serine via sodium symport
   Sodium [extracellular space] + L-Serine [extracellular space] => Sodium [cytosol] + L-Serine [cytosol]
   Genes: WP_078412025.1

44. Spermidine transport out via proton antiport
   Spermidine [cytosol] + H+ [extracellular space] => H+ [cytosol] + Spermidine [extracellular space]
   Genes: WP_078411879.1

45. Succinate transport via proton symport (2 H)
   2 H+ [extracellular space] + Succinate [extracellular space] => 2 H+ [cytosol] + Succinate [cytosol]
   Genes: WP_078408492.1

46. Succinate transport via proton symport
   H+ [extracellular space] + Succinate [extracellular space] <=> H+ [cytosol] + Succinate [cytosol]
   Genes: WP_078408492.1

47. Thiamine transport in via proton symport
   H+ [extracellular space] + Thiamin [extracellular space] => H+ [cytosol] + Thiamin [cytosol]

48. L-threonine  via sodium symport
   Sodium [extracellular space] + L-Threonine [extracellular space] => Sodium [cytosol] + L-Threonine [cytosol]
   Genes: WP_078412025.1

49. Uridine transport in via proton symport
   H+ [extracellular space] + Uridine [extracellular space] => H+ [cytosol] + Uridine [cytosol]
   Genes: WP_078409593.1 or WP_078411753.1

Genes: WP_078409140.1, WP_078409263.1, WP_078408943.1, WP_078410015.1, WP_078410048.1, WP_078411364.1, WP_078411645.1, WP_078414145.1, WP_078409414.1, WP_078410250.1, WP_078414326.1, WP_078408492.1, WP_078412050.1, WP_078409593.1, WP_078411753.1, WP_078408501.1, WP_078409199.1, WP_078411687.1, WP_078411689.1, WP_078411691.1, WP_078411693.1, WP_078409395.1, WP_078409177.1, WP_078415055.1, WP_078412115.1, WP_078409315.1, WP_078414649.1, WP_078408847.1, WP_078409911.1, WP_078408690.1, WP_078409232.1, WP_078411326.1, WP_078414151.1, WP_078414152.1, WP_078414153.1, WP_078414154.1, WP_078414155.1, WP_078414156.1, WP_078414157.1, WP_078414200.1, WP_078414593.1, WP_078414173.1, WP_078410430.1, WP_078413781.1, WP_078409003.1, WP_078410845.1, WP_078409195.1, WP_078409393.1, WP_078409891.1, WP_078410031.1, WP_078412705.1, WP_078409145.1, WP_078410556.1, WP_078414232.1, WP_078412025.1, WP_078411879.1